FMN biosynthesis in Clostridium chauvoei JF4335

Class: Cofactor biosynthesis. Proteins placed by automatic annotation (unreviewed entries).

Sub-pathway: FMN from riboflavin (ATP route)
Step 1 of 1: riboflavin kinase (EC 2.7.1.26); FAD synthase (EC 2.7.7.2). Genes: CCH01_12530 (S6EK58)
  riboflavin + ATP = FMN + ADP + H(+) [RHEA:14357]
  FMN + ATP + H(+) = FAD + diphosphate [RHEA:17237]
